# Other glycan degradation - Lactiplantibacillus brownii
KEGG pathway lbs00511
Organism: Lactiplantibacillus brownii (Prokaryotes > Bacteria > Bacilli > Lactiplantibacillus)
Genes are placed on KEGG's reference pathway by orthology. The organism may not use every step.
Only part of this genome's gene assignments is listed here.
Class: Metabolism > Glycan biosynthesis and metabolism

Genes
  gcnA (MH1LPH_28030): hexosaminidase [K12373; EC 3.2.1.52]
